# Aminoacyl-tRNA biosynthesis - Anoxybacillus sp. PDR2
KEGG pathway and00970
Organism: Anoxybacillus sp. PDR2 (Prokaryotes > Bacteria > Bacilli > Anoxybacillus)
The steps and any description are KEGG's general ones. This genome's genes are matched to them by orthology.
Class: Genetic Information Processing > Translation

## Reactions
L-Tyrosine => L-Tyrosyl-tRNA(Tyr). ATP + L-Tyrosine + tRNA(Tyr) <=> AMP + Diphosphate + L-Tyrosyl-tRNA(Tyr) (R02918, EC 6.1.1.1). Catalysed by tyrosyl-tRNA synthetase: GRQ40_14735.
L-Alanine => L-Alanyl-tRNA. ATP + L-Alanine + tRNA(Ala) <=> AMP + Diphosphate + L-Alanyl-tRNA (R03038, EC 6.1.1.7). Catalysed by alanyl-tRNA synthetase: GRQ40_09785, alaS (GRQ40_13550).
L-Arginine => L-Arginyl-tRNA(Arg). ATP + L-Arginine + tRNA(Arg) <=> AMP + Diphosphate + L-Arginyl-tRNA(Arg) (R03646, EC 6.1.1.19). Catalysed by arginyl-tRNA synthetase: GRQ40_17805.
L-Asparagine => L-Asparaginyl-tRNA(Asn). ATP + L-Asparagine + tRNA(Asn) <=> AMP + Diphosphate + L-Asparaginyl-tRNA(Asn) (R03648, EC 6.1.1.22). Catalysed by asparaginyl-tRNA synthetase: asnS (GRQ40_11625).
L-Asparaginyl-tRNA(Asn) => L-Aspartyl-tRNA(Asn). L-Asparaginyl-tRNA(Asn) + L-Glutamate + Orthophosphate + ADP <=> L-Aspartyl-tRNA(Asn) + L-Glutamine + ATP + H2O (R04212, EC 6.3.5.6). Catalysed by aspartyl-tRNA(Asn)/glutamyl-tRNA(Gln) amidotransferase subunit A: gatA (GRQ40_02115); aspartyl-tRNA(Asn)/glutamyl-tRNA(Gln) amidotransferase subunit B: gatB (GRQ40_02120); aspartyl-tRNA(Asn)/glutamyl-tRNA(Gln) amidotransferase subunit C: gatC (GRQ40_02110).
L-Cysteine => L-Cysteinyl-tRNA(Cys). ATP + L-Cysteine + tRNA(Cys) <=> AMP + Diphosphate + L-Cysteinyl-tRNA(Cys) (R03650, EC 6.1.1.16). Catalysed by cysteinyl-tRNA synthetase: cysS (GRQ40_00600).
L-Glutamate => L-Glutamyl-tRNA(Gln). ATP + L-Glutamate + tRNA(Gln) <=> AMP + Diphosphate + L-Glutamyl-tRNA(Gln) (R03651, EC 6.1.1.24). Catalysed by nondiscriminating glutamyl-tRNA synthetase: GRQ40_00590.
Glutaminyl-tRNA => L-Glutamyl-tRNA(Gln). Glutaminyl-tRNA + L-Glutamate + Orthophosphate + ADP <=> L-Glutamyl-tRNA(Gln) + L-Glutamine + ATP + H2O (R03905, EC 6.3.5.7). Catalysed by aspartyl-tRNA(Asn)/glutamyl-tRNA(Gln) amidotransferase subunit A: gatA; aspartyl-tRNA(Asn)/glutamyl-tRNA(Gln) amidotransferase subunit B: gatB; aspartyl-tRNA(Asn)/glutamyl-tRNA(Gln) amidotransferase subunit C: gatC.
Glycine => Glycyl-tRNA(Gly). ATP + Glycine + tRNA(Gly) <=> AMP + Diphosphate + Glycyl-tRNA(Gly) (R03654, EC 6.1.1.14). Catalysed by glycyl-tRNA synthetase: GRQ40_17925.
L-Histidine => L-Histidyl-tRNA(His). ATP + L-Histidine + tRNA(His) <=> AMP + Diphosphate + L-Histidyl-tRNA(His) (R03655, EC 6.1.1.21). Catalysed by histidyl-tRNA synthetase: GRQ40_13630.
L-Isoleucine => L-Isoleucyl-tRNA(Ile). ATP + L-Isoleucine + tRNA(Ile) <=> AMP + Diphosphate + L-Isoleucyl-tRNA(Ile) (R03656, EC 6.1.1.5). Catalysed by isoleucyl-tRNA synthetase: ileS (GRQ40_06315).
L-Leucine => L-Leucyl-tRNA. ATP + L-Leucine + tRNA(Leu) <=> AMP + Diphosphate + L-Leucyl-tRNA (R03657, EC 6.1.1.4). Catalysed by leucyl-tRNA synthetase: GRQ40_14950.
L-Lysine => L-Lysyl-tRNA. ATP + L-Lysine + tRNA(Lys) <=> AMP + Diphosphate + L-Lysyl-tRNA (R03658, EC 6.1.1.6). Catalysed by lysyl-tRNA synthetase, class II: lysS (GRQ40_00470).
L-Methionine => L-Methionyl-tRNA. ATP + L-Methionine + tRNA(Met) <=> AMP + Diphosphate + L-Methionyl-tRNA (R03659, EC 6.1.1.10). Catalysed by methionyl-tRNA synthetase: metG (GRQ40_00245).
L-Methionyl-tRNA + 10-Formyltetrahydrofolate <=> Tetrahydrofolate + N-Formylmethionyl-tRNA (R03940, EC 2.1.2.9). Catalysed by methionyl-tRNA formyltransferase: GRQ40_06430.
L-Phenylalanine => L-Phenylalanyl-tRNA(Phe). ATP + L-Phenylalanine + tRNA(Phe) <=> AMP + Diphosphate + L-Phenylalanyl-tRNA(Phe) (R03660, EC 6.1.1.20). Catalysed by phenylalanyl-tRNA synthetase alpha chain: pheS (GRQ40_14370); phenylalanyl-tRNA synthetase beta chain: GRQ40_14365.
L-Proline => L-Prolyl-tRNA(Pro). ATP + L-Proline + tRNA(Pro) <=> AMP + Diphosphate + L-Prolyl-tRNA(Pro) (R03661, EC 6.1.1.15). Catalysed by prolyl-tRNA synthetase: GRQ40_06865.
L-Serine => L-Seryl-tRNA(Ser). ATP + L-Serine + tRNA(Ser) <=> AMP + Diphosphate + L-Seryl-tRNA(Ser) (R03662, EC 6.1.1.11). Catalysed by seryl-tRNA synthetase: serS (GRQ40_00105).
L-Threonine => L-Threonyl-tRNA(Thr). ATP + L-Threonine + tRNA(Thr) <=> AMP + Diphosphate + L-Threonyl-tRNA(Thr) (R03663, EC 6.1.1.3). Catalysed by threonyl-tRNA synthetase: thrS (GRQ40_14430).
L-Tryptophan => L-Tryptophanyl-tRNA(Trp). ATP + L-Tryptophan + tRNA(Trp) <=> AMP + Diphosphate + L-Tryptophanyl-tRNA(Trp) (R03664, EC 6.1.1.2). Catalysed by tryptophanyl-tRNA synthetase: trpS (GRQ40_04230).
L-Valine => L-Valyl-tRNA(Val). ATP + L-Valine + tRNA(Val) <=> AMP + Diphosphate + L-Valyl-tRNA(Val) (R03665, EC 6.1.1.9). Catalysed by valyl-tRNA synthetase: GRQ40_14035.
L-Aspartate => L-Aspartyl-tRNA(Asp). tRNA(Asp) + L-Aspartate + ATP <=> L-Aspartyl-tRNA(Asp) + Diphosphate + AMP (R05577, EC 6.1.1.12). Catalysed by aspartyl-tRNA synthetase: aspS (GRQ40_13625).
L-Glutamate => L-Glutamyl-tRNA(Glu). tRNA(Glu) + L-Glutamate + ATP <=> L-Glutamyl-tRNA(Glu) + Diphosphate + AMP (R05578, EC 6.1.1.24). Catalysed by nondiscriminating glutamyl-tRNA synthetase: GRQ40_00590.
L-Serine => L-Seryl-tRNA(Sec). ATP + L-Serine + tRNA(Sec) <=> AMP + Diphosphate + L-Seryl-tRNA(Sec) (R08218, EC 6.1.1.11). Catalysed by seryl-tRNA synthetase: serS.

## Other genes on the map
GRQ40_00050: tRNA-Ala [K14218]
GRQ40_00175: tRNA-Ala [K14218]
GRQ40_00530: tRNA-Ala [K14218]
GRQ40_01010: tRNA-Ala [K14218]
GRQ40_03130: tRNA-Ala [K14218]
GRQ40_10715: tRNA-Ala [K14218]
GRQ40_11495: tRNA-Ala [K14218]
GRQ40_00520: tRNA-Arg [K14219]
GRQ40_01720: tRNA-Arg [K14219]
GRQ40_03120: tRNA-Arg [K14219]
GRQ40_11445: tRNA-Arg [K14219]
GRQ40_14160: tRNA-Arg [K14219]
GRQ40_16200: tRNA-Arg [K14219]
GRQ40_00965: tRNA-Asn [K14220]
GRQ40_01675: tRNA-Asn [K14220]
GRQ40_15215: tRNA-Asn [K14220]
GRQ40_15270: tRNA-Asn [K14220]
GRQ40_01695: tRNA-Asp [K14221]
GRQ40_01755: tRNA-Asp [K14221]
GRQ40_03155: tRNA-Asp [K14221]
GRQ40_15245: tRNA-Asp [K14221]
GRQ40_03195: tRNA-Cys [K14222]
GRQ40_11455: tRNA-Cys [K14222]
GRQ40_00995: tRNA-Gln [K14223]
GRQ40_01700: tRNA-Gln [K14223]
GRQ40_03185: tRNA-Gln [K14223]
GRQ40_09440: tRNA-Gln [K14223]
GRQ40_11465: tRNA-Gln [K14223]
GRQ40_00380: tRNA-Glu [K14224]
GRQ40_00975: tRNA-Glu [K14224]
GRQ40_01685: tRNA-Glu [K14224]
GRQ40_15205: tRNA-Glu [K14224]
GRQ40_15260: tRNA-Glu [K14224]
GRQ40_00510: tRNA-Gly [K14225]
GRQ40_01005: tRNA-Gly [K14225]
GRQ40_01730: tRNA-Gly [K14225]
GRQ40_03110: tRNA-Gly [K14225]
GRQ40_03190: tRNA-Gly [K14225]
GRQ40_03205: tRNA-Gly [K14225]
GRQ40_11460: tRNA-Gly [K14225]
GRQ40_11505: tRNA-Gly [K14225]
GRQ40_15225: tRNA-Gly [K14225]
GRQ40_03180: tRNA-His [K14226]
GRQ40_11470: tRNA-His [K14226]
GRQ40_15230: tRNA-His [K14226]
GRQ40_00045: tRNA-Ile [K14227]
GRQ40_00170: tRNA-Ile [K14227]
GRQ40_15220: tRNA-Ile [K14227]
GRQ40_00505: tRNA-Leu [K14228]
GRQ40_00515: tRNA-Leu [K14228]
GRQ40_01710: tRNA-Leu [K14228]
GRQ40_01715: tRNA-Leu [K14228]
GRQ40_03105: tRNA-Leu [K14228]
GRQ40_03115: tRNA-Leu [K14228]
GRQ40_03200: tRNA-Leu [K14228]
GRQ40_00500: tRNA-Lys [K14229]
GRQ40_01000: tRNA-Lys [K14229]
GRQ40_01705: tRNA-Lys [K14229]
GRQ40_03100: tRNA-Lys [K14229]
GRQ40_00375: tRNA-Met [K14230]
GRQ40_01750: tRNA-Met [K14230]
GRQ40_03135: tRNA-Met [K14230]
GRQ40_03140: tRNA-Ile [K14230]
GRQ40_03150: tRNA-Met [K14230]
GRQ40_15250: tRNA-Met [K14230]
GRQ40_03160: tRNA-Phe [K14231]
GRQ40_11485: tRNA-Phe [K14231]
GRQ40_15240: tRNA-Phe [K14231]
GRQ40_00525: tRNA-Pro [K14232]
GRQ40_01725: tRNA-Pro [K14232]
GRQ40_03125: tRNA-Pro [K14232]
GRQ40_11500: tRNA-Pro [K14232]
GRQ40_00110: tRNA-Ser [K14233]
GRQ40_01680: tRNA-Ser [K14233]
GRQ40_03145: tRNA-Ser [K14233]
GRQ40_11490: tRNA-Ser [K14233]
GRQ40_15210: tRNA-Ser [K14233]
GRQ40_15265: tRNA-Ser [K14233]
GRQ40_00495: tRNA-Thr [K14234]
GRQ40_00970: tRNA-Thr [K14234]
GRQ40_00985: tRNA-Thr [K14234]
GRQ40_03095: tRNA-Thr [K14234]
GRQ40_03165: tRNA-Thr [K14234]
GRQ40_15235: tRNA-Thr [K14234]
GRQ40_03175: tRNA-Trp [K14235]
GRQ40_11475: tRNA-Trp [K14235]
GRQ40_00990: tRNA-Tyr [K14236]
GRQ40_03170: tRNA-Tyr [K14236]
GRQ40_11480: tRNA-Tyr [K14236]
GRQ40_00490: tRNA-Val [K14237]
GRQ40_00980: tRNA-Val [K14237]
GRQ40_01690: tRNA-Val [K14237]
GRQ40_03090: tRNA-Val [K14237]
GRQ40_04545: tRNA-Val [K14237]
GRQ40_15255: tRNA-Val [K14237]
